Pathway: Nucleotide excision repair - Weissella coleopterorum
KEGG pathway wco03420
Organism: Weissella coleopterorum (Prokaryotes > Bacteria > Bacilli > Weissella)
Projected from a reference pathway through KEGG orthologs, so not all of it need apply to this organism.
Class: Genetic Information Processing > Replication and repair

## Genes
- mfd (G7084_00370): transcription-repair coupling factor [K03723; EC 5.6.2.4]
- uvrA (G7084_07565): excinuclease ABC subunit UvrA [K03701]
- uvrB (G7084_05690): excinuclease ABC subunit UvrB [K03702]
- uvrC (G7084_04700): excinuclease ABC subunit UvrC [K03703]
- pcrA (G7084_05720): DNA helicase PcrA [K03657; EC 5.6.2.4]
- G7084_02995: AAA family ATPase [K03657; EC 5.6.2.4]
- polA (G7084_04880): DNA polymerase I [K02335; EC 2.7.7.7]
- ligA (G7084_05715): NAD-dependent DNA ligase LigA [K01972; EC 6.5.1.2]
